A KEGG organism pathway
Organism: Desulfonema magnum (Prokaryotes > Bacteria > Thermodesulfobacteriota > Desulfonema)
Projected from a reference pathway through KEGG orthologs, so not all of it need apply to this organism.

## Genes
recJ (dnm_083670): Single-stranded-DNA-specific exonuclease [K07462; EC 3.1.-.-]
ssb (dnm_047990): single-stranded DNA-binding protein, helix-destabilizing [K03111]
recO (dnm_060320): DNA repair protein [K03584]
recR (dnm_020130): Recombination protein [K06187]
recA (dnm_024560): Recombinase A [K03553]
polA (dnm_080790): DNA polymerase I [K02335; EC 2.7.7.7]
ruvA (dnm_035640): Holliday junction ATP-dependent DNA helicase [K03550]
ruvB (dnm_079370): Holliday junction ATP-dependent DNA helicase [K03551; EC 5.6.2.4]
ruvC (dnm_035650): Crossover junction endodeoxyribonuclease [K01159; EC 3.1.21.10]
dnm_002100: Schlafen AAA domain-containing protein [K03655; EC 5.6.2.4]
dnm_024440: Schlafen and ATP-dependent DNA helicase domains-containing protein [K03655; EC 5.6.2.4]
dnm_054930: Schlafen and ATP-dependent DNA helicase domains-containing protein [K03655; EC 5.6.2.4]
dnm_080400: ATP-dependent DNA helicase RecG C-terminal domain-containing protein [K03655; EC 5.6.2.4]
recB (dnm_018670): Exodeoxyribonuclease V, subunit beta [K03582; EC 3.1.11.5]
recC (dnm_049980): Exodeoxyribonuclease V, subunit gamma [K03583; EC 3.1.11.5]
recD (dnm_018690): Exodeoxyribonuclease V, subunit alpha [K03581; EC 3.1.11.5]
dnm_049990: ATP-dependent DNA helicase RecD domain-containing protein [K03581; EC 3.1.11.5]
dnaE (dnm_065670): DNA polymerase III subunit alpha [K02337; EC 2.7.7.7]
dnaN (dnm_006400): Beta sliding clamp [K02338; EC 2.7.7.7]
dnaX (dnm_020110): DNA polymerase III subunit gamma/tau [K02343; EC 2.7.7.7]
dnm_063220: DNA polymerase III N-terminal domain-containing protein [K02340; EC 2.7.7.7]
holB (dnm_063410): DNA polymerase III subunit delta [K02341; EC 2.7.7.7]
priA (dnm_010890): Primosomal protein N [K04066; EC 5.6.2.4]

The pathway described above: Homologous recombination - Desulfonema magnum
KEGG pathway dmm03440
Class: Genetic Information Processing > Replication and repair

Homologous recombination (HR) is essential for the accurate repair of DNA double-strand breaks (DSBs), potentially lethal lesions. HR takes place in the late S-G2 phase of the cell cycle and involves the generation of a single-stranded region of DNA, followed by strand invasion, formation of a Holliday junction, DNA synthesis using the intact strand as a template, branch migration and resolution. It is investigated that RecA/Rad51 family proteins play a central role. The breast cancer susceptibility protein Brca2 and the RecQ helicase BLM (Bloom syndrome mutated) are tumor suppressors that maintain genome integrity, at least in part, through HR.
